Organism: Solanum tuberosum
Source: MapMan bin assignment (Mercator4 v7, UniTato)

Genes assigned to this bin (1):
- Soltu.DM.06G008800

MapMan bin: Chromatin organisation > nucleosome remodeling > INO80 chromatin remodeling complex > component *(ARP5)
Identifier: 11.4.3.2
Parent bin: Chromatin organisation > nucleosome remodeling > INO80 chromatin remodeling complex
